Organism: Setaria viridis
Source: MapMan bin assignment (PLAZA 5.0)

Genes assigned to this bin (1):
- LOC117839344 (ABC transporter I family member 6, chloroplastic)

MapMan bin: Coenzyme metabolism > iron-sulfur cluster assembly machinery > plastidial SUF system > assembly phase > SUF-BCD scaffold complex > component SUF-C
Identifier: 7.11.1.1.1.2
Parent bin: Coenzyme metabolism > iron-sulfur cluster assembly machinery > plastidial SUF system > assembly phase > SUF-BCD scaffold complex
